Organism: Digitaria exilis
Source: MapMan bin assignment (PLAZA 5.0)

Genes assigned to this bin (2):
- Dexi3A01G0013610
- Dexi3B01G0013860

MapMan bin: Protein homeostasis > ubiquitin-proteasome system > 26S proteasome > 20S core particle > beta-type components > component beta type-2
Identifier: 19.2.5.1.2.2
Parent bin: Protein homeostasis > ubiquitin-proteasome system > 26S proteasome > 20S core particle > beta-type components
